Methionine and cysteine metabolism in Fournierella massiliensis DSM 100451
Subsystem of AGORA2 Fournierella massiliensis DSM 100451, a genome-scale metabolic model of Fournierella massiliensis DSM 100451, version 2.01. It holds 17 reactions and 21 genes.

1. S-adenosylhomocysteine nucleosidase reversible (AHCYSNS_r), EC 3.2.2.9
   S-Adenosyl-L-homocysteine + Water ⇌ Adenine + S-Ribosyl-L-homocysteine  (cytosol)
   Genes: BN3267_RS01340

2. S-ribosylhomocysteine cleavage enzyme (RHCCE), EC 4.4.1.21
   S-Ribosyl-L-homocysteine → 4,5-dihydroxy-2,3-pentanedione + L-homocysteine  (cytosol)
   Genes: BN3267_RS11635

3. O-Acetyl-L-homoserine acetate-lyase (AHSERL3), EC 2.5.1.49
   O-Acetyl-L-homoserine + Reduced thioredoxin + thiosulfate(2-) ⇌ Acetate + proton + L-homocysteine + Sulfite + Oxidized thioredoxin  (cytosol)
   Genes: BN3267_RS01690

4. cysteine synthase (Thiosulfate) (CYSS3r), EC 2.5.1.47
   O-Acetyl-L-serine + Reduced thioredoxin + thiosulfate(2-) ⇌ Acetate + L-cysteine + proton + Sulfite + Oxidized thioredoxin  (cytosol)
   Genes: BN3267_RS04520

5. Cysteine Transaminase (CYSTA), EC 2.6.1.1, 2.6.1.3
   2-Oxoglutarate + L-cysteine ⇌ L-glutamate + 3-mercaptopyruvate  (cytosol)
   Genes: BN3267_RS10975 or BN3267_RS01260 or BN3267_RS04475 or BN3267_RS03525

6. O-succinylhomoserine lyase (L-cysteine) (SHSL1), EC 2.5.1.48
   L-cysteine + O-Succinyl-L-homoserine → L-cystathionine + proton + Succinate  (cytosol)
   Genes: BN3267_RS01690

7. cystathionine b-lyase (CYSTL), EC 4.4.1.8
   L-cystathionine + Water → L-homocysteine + Ammonium + Pyruvate  (cytosol)
   Genes: BN3267_RS08860 or BN3267_RS03600 or BN3267_RS02865

8. 5-MethyltetrahydrofolateL-homocysteine S-methyltransferase (METSr), EC 2.1.1.13
   5-Methyltetrahydrofolate + L-homocysteine ⇌ proton + L-methionine + 5,6,7,8-Tetrahydrofolate  (cytosol)
   Genes: BN3267_RS17895 or BN3267_RS17900

9. Methionine Adenosyltransferase (METAT), EC 2.5.1.6
   ATP + Water + L-methionine → S-Adenosyl-L-methionine + hydrogenphosphate + Diphosphate  (cytosol)
   Genes: BN3267_RS10745

10. L-methionine-S-oxide reductase, reversible (METSOXR1r), EC 1.8.4.13, 1.8.4.14
   L-Methionine Sulfoxide + Reduced thioredoxin ⇌ Water + L-methionine + Oxidized thioredoxin  (cytosol)
   Genes: BN3267_RS10625

11. O-acetylhomoserine (thiol)-lyase (AHSERL2), EC 2.5.1.49
   O-Acetyl-L-homoserine + Hydrogen sulfide → Acetate + proton + L-homocysteine  (cytosol)
   Genes: BN3267_RS01690

12. homoserine O-succinyltransferase (HSST), EC 2.3.1.46
   L-homoserine + Succinyl-CoA → Coenzyme A + O-Succinyl-L-homoserine  (cytosol)
   Genes: BN3267_RS01680

13. O-succinylhomoserine lyase (H2S), irreversible (SHSL2), EC 4.2.99.9
   Hydrogen sulfide + O-Succinyl-L-homoserine → proton + L-homocysteine + Succinate  (cytosol)
   Genes: BN3267_RS01690

14. RE3009C
   Phosphoadenosine phosphosulfate + Reduced thioredoxin → 2 proton + adenosine 3,5-bismonophosphate(4-) + Sulfite + Oxidized thioredoxin  (cytosol)
   Genes: BN3267_RS07995 or BN3267_RS12840

15. Serine acetyltransferase (EC 2.3.1.30) (SERATi)
   Acetyl-CoA + L-serine → O-Acetyl-L-serine + Coenzyme A  (cytosol)
   Genes: BN3267_RS05135

16. cysteine synthase (CYSS), EC 2.5.1.47
   O-Acetyl-L-serine + Hydrogen sulfide → Acetate + L-cysteine + proton  (cytosol)
   Genes: BN3267_RS04520

17. L-Serine Ammonia-Lyase Ec:4.3.1.17 (r0060)
   L-serine → Ammonium + Pyruvate  (cytosol)
   Genes: BN3267_RS08570 and BN3267_RS08575